# Polyketide sugar unit biosynthesis - Clostridium thermosuccinogenes
KEGG pathway cthd00523
Organism: Clostridium thermosuccinogenes (Prokaryotes > Bacteria > Clostridia > Clostridium)
Projected from a reference pathway through KEGG orthologs, so not all of it need apply to this organism.
Class: Metabolism > Metabolism of terpenoids and polyketides

dTDP-L-Rha biosynthesis, Glc-1P => dTDP-L-Rha (module M00793, complete in this genome)
1. D-Glucose 1-phosphate => dTDP-glucose. dTTP + D-Glucose 1-phosphate <=> Diphosphate + dTDP-glucose (R02328, EC 2.7.7.24). Catalysed by glucose-1-phosphate thymidylyltransferase: rfbA (CDO33_00715), rfbA (CDO33_01205).
2. dTDP-glucose => dTDP-4-oxo-6-deoxy-D-glucose. dTDP-glucose <=> dTDP-4-oxo-6-deoxy-D-glucose + H2O (R06513, EC 4.2.1.46). Catalysed by dTDP-glucose 4,6-dehydratase: CDO33_00710, rfbB (CDO33_01215).
3. dTDP-4-oxo-6-deoxy-D-glucose <=> dTDP-4-dehydro-beta-L-rhamnose (R06514, EC 5.1.3.13). Catalysed by dTDP-4-dehydrorhamnose 3,5-epimerase: rfbC (CDO33_01210).
4. dTDP-4-dehydro-beta-L-rhamnose => dTDP-L-rhamnose. dTDP-L-rhamnose + NADP+ <=> dTDP-4-dehydro-beta-L-rhamnose + NADPH + H+ (R02777, EC 1.1.1.133). Catalysed by dTDP-4-dehydrorhamnose reductase: rfbD (CDO33_01220).

Modules complete in this genome
dTDP-L-Rha biosynthesis, Glc-1P => dTDP-L-Rha (M00793)
